# Hmg20a
Organism: Mus musculus (translated from human by orthology)
Identifier: Q9DC33
Protein name: High mobility group protein 20A

Regulation collected from pathway and interaction resources:
1. Ar (Androgen receptor) regulates transcription of Hmg20a [HTRIdb; PMID 20610535]
2. Binding partners, no direction known: Brap [BioGRID, HINT, Lit-BM-17; PMID 23707952, 25820252]; Ccnk [HPRD, SPIKE; PMID 16189514, 16713569]; Dtnb [HINT, HPRD, HuRI, IntAct, SPIKE; PMID 20530487, 16189514, 25416956, 32296183]; Hmg20a [HINT, HPRD, HuRI, IntAct; PMID 22570500, 16189514, 20211142, 25416956, 32296183]; Hmg20b [HINT, HuRI, IntAct; PMID 22570500, 26496610, 33961781, 32296183]; Hpcal1 [HPRD, IntAct, SPIKE; PMID 16189514, 25416956, 16713569]; Magoh [HPRD, HuRI, IntAct, SPIKE; PMID 16189514, 32296183]; Magohb [HPRD, HuRI, IntAct, SPIKE; PMID 16189514, 32296183]; Rpp30 [HuRI, IntAct; PMID 25416956, 31515488, 32296183]; Scnm1 [HuRI, IntAct; PMID 25416956, 31515488, 32296183]; Smad4 [HPRD, SPIKE; PMID 15231748, 16189514]; Sytl4 [HuRI, IntAct; PMID 25416956, 31515488, 32296183]; Tesc [HPRD, InnateDB, SPIKE; PMID 16189514, 17145710]